# Nucleotide metabolism > purines > salvage pathway > hypoxanthine/guanine phosphoribosyltransferase

Organism: Triticum dicoccoides
Source: MapMan bin assignment (PLAZA 5.0)

Genes assigned to this bin (1):
- TRIDC1AG013260

Identifier: 6.1.3.2
Parent bin: Nucleotide metabolism > purines > salvage pathway
